Cyanoamino acid metabolism - Campylobacter porcelli
KEGG pathway camy00460
Organism: Campylobacter porcelli (Prokaryotes > Bacteria > Campylobacterota > Campylobacter)
Projected from a reference pathway through KEGG orthologs, so not all of it need apply to this organism.
Class: Metabolism > Metabolism of other amino acids

Reactions:
alpha-Aminopropiononitrile => Alanine. alpha-Aminopropiononitrile + 2 H2O <=> Alanine + Ammonia (R03542, EC 3.5.5.1). Catalysed by nitrilase: CSUIS_1157.
gamma-Amino-gamma-cyanobutanoate => Glutamate. gamma-Amino-gamma-cyanobutanoate + 2 H2O <=> Glutamate + Ammonia (R01887, EC 3.5.5.1). Catalysed by nitrilase: CSUIS_1157.
L-Asparagine => L-Aspartate. L-Asparagine + H2O <=> L-Aspartate + Ammonia (R00485, EC 3.5.1.1). Catalysed by L-asparaginase: ansB (CSUIS_0427).
Glycine <=> L-Serine. 5,10-Methylenetetrahydrofolate + Glycine + H2O <=> Tetrahydrofolate + L-Serine (R00945, EC 2.1.2.1). Catalysed by glycine hydroxymethyltransferase: glyA (CSUIS_0762).
